Vesicle trafficking > post-Golgi trafficking > clathrin coated vesicle (CCV) machinery > TPLATE cargo co-adaptor complex > component TASH3
Olea europaea, MapMan bin assignment (PLAZA 5.0)

Identifier: 22.3.1.7.5
Parent bin: Vesicle trafficking > post-Golgi trafficking > clathrin coated vesicle (CCV) machinery > TPLATE cargo co-adaptor complex

Genes assigned to this bin (1):
- Oeu008632.1
